Isopentenyl diphosphate biosynthesis via DXP pathway in Actinoplanes xinjiangensis

Class: Isoprenoid biosynthesis. Proteins placed by automatic annotation (unreviewed entries).

Sub-pathway: isopentenyl diphosphate from 1-deoxy-D-xylulose 5-phosphate
Step 1 of 6: 1-deoxy-D-xylulose-5-phosphate reductoisomerase (EC 1.1.1.267). Genes: dxr (BC793_103181, A0A316FNY7)
  2-C-methyl-D-erythritol 4-phosphate + NADP(+) = 1-deoxy-D-xylulose 5-phosphate + NADPH + H(+) [RHEA:13717]
Step 2 of 6: 2-C-methyl-D-erythritol 4-phosphate cytidylyltransferase (EC 2.7.7.60). Genes: ispD (BC793_109223, A0A316FCQ8)
  2-C-methyl-D-erythritol 4-phosphate + CTP + H(+) = 4-CDP-2-C-methyl-D-erythritol + diphosphate [RHEA:13429]
Step 3 of 6: 4-(cytidine 5'-diphospho)-2-C-methyl-D-erythritol kinase (EC 2.7.1.148). Genes: ispE (BC793_12781, A0A316EQ49)
  4-CDP-2-C-methyl-D-erythritol + ATP = 4-CDP-2-C-methyl-D-erythritol 2-phosphate + ADP + H(+) [RHEA:18437]
Step 4 of 6: 2-C-methyl-D-erythritol 2,4-cyclodiphosphate synthase (EC 4.6.1.12). Genes: ispF (BC793_109224, A0A316FEV3)
  4-CDP-2-C-methyl-D-erythritol 2-phosphate = 2-C-methyl-D-erythritol 2,4-cyclic diphosphate + CMP [RHEA:23864]
Step 5 of 6: (E)-4-hydroxy-3-methylbut-2-enyl-diphosphate synthase (flavodoxin) (EC 1.17.7.3). Genes: ispG (BC793_103179, A0A316G759)
  (2E)-4-hydroxy-3-methylbut-2-enyl diphosphate + oxidized [flavodoxin] + H2O + 2 H(+) = 2-C-methyl-D-erythritol 2,4-cyclic diphosphate + reduced [flavodoxin] [RHEA:43604]
Step 6 of 6: 4-hydroxy-3-methylbut-2-enyl diphosphate reductase (EC 1.17.7.4). Genes: ispH (BC793_1585, A0A316EBA0)
  isopentenyl diphosphate + 2 oxidized [2Fe-2S]-[ferredoxin] + H2O = (2E)-4-hydroxy-3-methylbut-2-enyl diphosphate + 2 reduced [2Fe-2S]-[ferredoxin] + 2 H(+) [RHEA:24488]
  dimethylallyl diphosphate + 2 oxidized [2Fe-2S]-[ferredoxin] + H2O = (2E)-4-hydroxy-3-methylbut-2-enyl diphosphate + 2 reduced [2Fe-2S]-[ferredoxin] + 2 H(+) [RHEA:24825]
Step 6 of 6: 4-hydroxy-3-methylbut-2-enyl diphosphate reductase (EC 1.17.7.4). Genes: ispH (BC793_1254, A0A316EV80)
  dimethylallyl diphosphate + 2 oxidized [2Fe-2S]-[ferredoxin] + H2O = (2E)-4-hydroxy-3-methylbut-2-enyl diphosphate + 2 reduced [2Fe-2S]-[ferredoxin] + 2 H(+) [RHEA:24825]
  isopentenyl diphosphate + 2 oxidized [2Fe-2S]-[ferredoxin] + H2O = (2E)-4-hydroxy-3-methylbut-2-enyl diphosphate + 2 reduced [2Fe-2S]-[ferredoxin] + 2 H(+) [RHEA:24488]
